A KEGG organism pathway
Organism: Haploplasma axanthum (Prokaryotes > Bacteria > Mycoplasmatota > Haploplasma)
The steps and any description are KEGG's general ones. This genome's genes are matched to them by orthology.

Reaction sequence 1:
1) Pyruvate + Thiamin diphosphate => 2-(alpha-Hydroxyethyl)thiamine diphosphate. Pyruvate + Thiamin diphosphate <=> 2-(alpha-Hydroxyethyl)thiamine diphosphate + CO2 (R00014, EC 1.2.4.1). Catalysed by pyruvate dehydrogenase E1 component subunit alpha: pdhA (NCTC10138_01716); pyruvate dehydrogenase E1 component subunit beta: pdhB (NCTC10138_01715).
2) 2-(alpha-Hydroxyethyl)thiamine diphosphate + Enzyme N6-(lipoyl)lysine <=> [Dihydrolipoyllysine-residue acetyltransferase] S-acetyldihydrolipoyllysine + Thiamin diphosphate (R03270, EC 1.2.4.1). Catalysed by pyruvate dehydrogenase E1 component subunit alpha: pdhA; pyruvate dehydrogenase E1 component subunit beta: pdhB.
3) [Dihydrolipoyllysine-residue acetyltransferase] S-acetyldihydrolipoyllysine <=> Acetyl-CoA + Enzyme N6-(dihydrolipoyl)lysine. Acetyl-CoA + Enzyme N6-(dihydrolipoyl)lysine <=> CoA + [Dihydrolipoyllysine-residue acetyltransferase] S-acetyldihydrolipoyllysine (R02569, EC 2.3.1.12). Catalysed by pyruvate dehydrogenase E2 component (dihydrolipoyllysine-residue acetyltransferase): pdhC (NCTC10138_01714).
  Alternative to steps 1-3: Pyruvate => Acetyl-CoA. Pyruvate + CoA + NAD+ <=> Acetyl-CoA + CO2 + NADH + H+ (R00209, EC 1.2.1.104). Catalysed by pyruvate dehydrogenase E1 component subunit alpha: pdhA; pyruvate dehydrogenase E1 component subunit beta: pdhB; dihydrolipoyl dehydrogenase: trxB (NCTC10138_01713); pyruvate dehydrogenase E2 component (dihydrolipoyllysine-residue acetyltransferase): pdhC.
4) Enzyme N6-(dihydrolipoyl)lysine <=> Enzyme N6-(lipoyl)lysine. Enzyme N6-(dihydrolipoyl)lysine + NAD+ <=> Enzyme N6-(lipoyl)lysine + NADH + H+ (R07618, EC 1.8.1.4). Catalysed by dihydrolipoyl dehydrogenase: trxB.

Reaction sequence 2:
1) Acetyl-CoA <=> Acetyl phosphate. Acetyl-CoA + Orthophosphate <=> CoA + Acetyl phosphate (R00230, EC 2.3.1.8). Catalysed by putative phosphotransacetylase: pduL (NCTC10138_00124).
2) Acetyl phosphate <=> Acetate. ATP + Acetate <=> ADP + Acetyl phosphate (R00315, EC 2.7.2.1). Catalysed by acetate kinase: ackA (NCTC10138_01449).

Further reactions:
  Phosphoenolpyruvate => Pyruvate. ATP + Pyruvate <=> ADP + Phosphoenolpyruvate (R00200, EC 2.7.1.40). Catalysed by pyruvate kinase: pyk (NCTC10138_00924).
  Acetyl-CoA + Formate <=> Pyruvate. Acetyl-CoA + Formate <=> CoA + Pyruvate (R00212, EC 2.3.1.54). Catalysed by formate C-acetyltransferase: pflB (NCTC10138_00103).
  Acetyl-CoA => Malonyl-CoA. ATP + Acetyl-CoA + HCO3- <=> ADP + Orthophosphate + Malonyl-CoA (R00742, EC 6.4.1.2). Catalysed by acetyl-CoA carboxylase, biotin carboxylase subunit: accC (NCTC10138_01372); acetyl-CoA carboxylase carboxyl transferase subunit alpha: accA (NCTC10138_01370); acetyl-CoA carboxylase carboxyl transferase subunit beta: accD (NCTC10138_01371); acetyl-CoA carboxylase biotin carboxyl carrier protein: accB (NCTC10138_01373).
  Phosphoenolpyruvate => Pyruvate. Nucleoside triphosphate + Pyruvate <=> NDP + Phosphoenolpyruvate (R02320, EC 2.7.1.40). Catalysed by pyruvate kinase: pyk.
  (S)-Lactate <=> Pyruvate. (S)-Lactate + NAD+ <=> Pyruvate + NADH + H+ (R00703, EC 1.1.1.27). Catalysed by L-lactate dehydrogenase: ldh (NCTC10138_00302).
  Acetaldehyde <=> Acetyl-CoA. Acetaldehyde + CoA + NAD+ <=> Acetyl-CoA + NADH + H+ (R00228, EC 1.2.1.10). Catalysed by acetaldehyde dehydrogenase / alcohol dehydrogenase: adhE (NCTC10138_01241).
  Acetaldehyde <=> Acetate. Acetaldehyde + NAD+ + H2O <=> Acetate + NADH + H+ (R00710, EC 1.2.1.3). Catalysed by aldehyde dehydrogenase (NAD+): calB (NCTC10138_00655).
  Ethanol <=> Acetaldehyde. Ethanol + NAD+ <=> Acetaldehyde + NADH + H+ (R00754, EC 1.1.1.1). Catalysed by acetaldehyde dehydrogenase / alcohol dehydrogenase: adhE.
  (R)-S-Lactoylglutathione => (R)-Lactate. (R)-S-Lactoylglutathione + H2O <=> Glutathione + (R)-Lactate (R01736, EC 3.1.2.6). Catalysed by hydroxyacylglutathione hydrolase: NCTC10138_01405.

Compounds on the reference map, across all species:
Pyruvate; Acetyl-CoA; Acetate; Oxaloacetate; Succinate; Formate; Thiamin diphosphate; Phosphoenolpyruvate; Malonyl-CoA; Acetaldehyde; Fumarate; (S)-Malate; (S)-Lactate; Acetyl phosphate; (R)-Lactate; Acetoacetyl-CoA; (S)-Lactaldehyde; Ethanol; Methylglyoxal; (R)-Lactaldehyde; (R)-2-Hydroxybutane-1,2,4-tricarboxylate; (R)-2-Ethylmalate; alpha-Isopropylmalate; Acetylenedicarboxylate; (R)-S-Lactoylglutathione; 2-Hydroxyethylenedicarboxylate; 2-(alpha-Hydroxyethyl)thiamine diphosphate; Acetyl adenylate; 2-Propylmalate; Enzyme N6-(lipoyl)lysine; Enzyme N6-(dihydrolipoyl)lysine; [Dihydrolipoyllysine-residue acetyltransferase] S-acetyldihydrolipoyllysine

The pathway described above: Pyruvate metabolism - Haploplasma axanthum
KEGG pathway aaxa00620
Class: Metabolism > Carbohydrate metabolism

Modules complete in this genome:
  Phosphate acetyltransferase-acetate kinase pathway, acetyl-CoA => acetate (M00579)
  Pyruvate oxidation, pyruvate => acetyl-CoA (M00307)

Related pathways:
  Glycolysis / Gluconeogenesis; Citrate cycle (TCA cycle); Fatty acid biosynthesis; Alanine, aspartate and glutamate metabolism; Glycine, serine and threonine metabolism; Glyoxylate and dicarboxylate metabolism; Propanoate metabolism; Butanoate metabolism; Nicotinate and nicotinamide metabolism
